Pathway: Arginine and proline metabolism - Mycolicibacterium phocaicum
KEGG pathway mphu00330
Organism: Mycolicibacterium phocaicum (Prokaryotes > Bacteria > Actinomycetota > Mycolicibacterium)
The steps and any description are KEGG's general ones. This genome's genes are matched to them by orthology.
Class: Metabolism > Amino acid metabolism

Proline biosynthesis, glutamate => proline (module M00015, complete in this genome)
Step 1: L-Glutamate => L-Glutamyl 5-phosphate. ATP + L-Glutamate <=> ADP + L-Glutamyl 5-phosphate (R00239, EC 2.7.2.11). Catalysed by glutamate 5-kinase: proB (MPHO_20440).
Step 2: L-Glutamyl 5-phosphate => L-Glutamate 5-semialdehyde. L-Glutamate 5-semialdehyde + Orthophosphate + NADP+ <=> L-Glutamyl 5-phosphate + NADPH + H+ (R03313, EC 1.2.1.41). Catalysed by glutamate-5-semialdehyde dehydrogenase: proA (MPHO_20340).
Step 3: L-Glutamate 5-semialdehyde <=> (S)-1-Pyrroline-5-carboxylate. L-Glutamate 5-semialdehyde <=> (S)-1-Pyrroline-5-carboxylate + H2O (R03314). Non-enzymatic.
Step 4: (S)-1-Pyrroline-5-carboxylate <=> L-Proline. L-Proline + NADP+ <=> (S)-1-Pyrroline-5-carboxylate + NADPH + H+ (R01251, EC 1.5.1.2). Catalysed by pyrroline-5-carboxylate reductase: proC (MPHO_46580).

Polyamine biosynthesis, arginine => ornithine => putrescine (module M00134, complete in this genome)
Step 1: L-Arginine => L-Ornithine. L-Arginine + 2 H2O <=> L-Ornithine + CO2 + 2 Ammonia (R13308, EC 3.5.3.27). Catalysed by arginine dihydrolase: MPHO_48360.
Step 2: L-Ornithine => Putrescine. L-Ornithine <=> Putrescine + CO2 (R00670, EC 4.1.1.17). Catalysed by ornithine decarboxylase: speF (MPHO_37380).

Proline degradation, proline => glutamate (module M00970, complete in this genome)
Step 1: L-Proline => (S)-1-Pyrroline-5-carboxylate. L-Proline + Quinone <=> (S)-1-Pyrroline-5-carboxylate + Hydroquinone (R01253, EC 1.5.5.2). Catalysed by RHH-type transcriptional regulator, proline utilization regulon repressor / proline dehydrogenase / delta 1-pyrroline-5-carboxylate dehydrogenase: MPHO_24850.
Step 2: (S)-1-Pyrroline-5-carboxylate <=> L-Glutamate 5-semialdehyde. L-Glutamate 5-semialdehyde <=> (S)-1-Pyrroline-5-carboxylate + H2O (R03314). Non-enzymatic.
Step 3: L-Glutamate 5-semialdehyde => L-Glutamate. L-Glutamate 5-semialdehyde + NADP+ + H2O <=> L-Glutamate + NADPH + H+ (R13148, EC 1.2.1.88). Catalysed by RHH-type transcriptional regulator, proline utilization regulon repressor / proline dehydrogenase / delta 1-pyrroline-5-carboxylate dehydrogenase: MPHO_24850.

Proline metabolism (module M00972, partly present)
Step 1: L-Ornithine <=> L-Glutamate 5-semialdehyde. L-Ornithine + 2-Oxoglutarate <=> L-Glutamate 5-semialdehyde + L-Glutamate (R00667, EC 2.6.1.13). Catalysed by ornithine--oxo-acid transaminase: rocD (MPHO_48350).
Step 2: L-Glutamate 5-semialdehyde <=> (S)-1-Pyrroline-5-carboxylate. L-Glutamate 5-semialdehyde <=> (S)-1-Pyrroline-5-carboxylate + H2O (R03314). Non-enzymatic.
Step 3: (S)-1-Pyrroline-5-carboxylate <=> L-Proline. L-Proline + NAD+ <=> (S)-1-Pyrroline-5-carboxylate + NADH + H+ (R01248, EC 1.5.1.2). Catalysed by pyrroline-5-carboxylate reductase: proC. Alternatively: Reaction R01251 (proC), as in step 4 of module M00015.
Step 4: L-Proline => (S)-1-Pyrroline-5-carboxylate. Reaction R01253 (MPHO_24850), as in step 1 of module M00970.

GABA biosynthesis, eukaryotes, putrescine => GABA (module M00135, partly present)
Step 1: Putrescine => N-Acetylputrescine. Reaction R01156. No gene is listed for this step.
Step 2: N-Acetylputrescine => N4-Acetylaminobutanal. N-Acetylputrescine + H2O + Oxygen <=> N4-Acetylaminobutanal + Ammonia + Hydrogen peroxide (R04025, EC 1.4.3.4). Catalysed by monoamine oxidase: MPHO_01170, MPHO_37520, aofH_1 (MPHO_37670), aofH_2 (MPHO_37680).
Step 3: N4-Acetylaminobutanal => 4-Acetamidobutanoate. N4-Acetylaminobutanal + NAD+ + H2O <=> 4-Acetamidobutanoate + NADH + H+ (R05050, EC 1.2.1.3). Catalysed by aldehyde dehydrogenase (NAD+): MPHO_56040, aldA (MPHO_01960), MPHO_05640, MPHO_18460, MPHO_28660, MPHO_31180, MPHO_34170, MPHO_35320.
Step 4: 4-Acetamidobutanoate => 4-Aminobutanoate. Reaction R01987. No gene is listed for this step.

Further reactions
* S-Adenosylmethioninamine + Putrescine => Spermidine. S-Adenosylmethioninamine + Putrescine <=> 5'-Methylthioadenosine + Spermidine (R01920, EC 2.5.1.16). Catalysed by spermidine synthase: speE (MPHO_15750), MPHO_37370.
* 4-Guanidinobutanamide => 4-Guanidinobutanoate. 4-Guanidinobutanamide + H2O <=> 4-Guanidinobutanoate + Ammonia (R03180, EC 3.5.1.4). Catalysed by amidase: MPHO_52560, MPHO_06130, amiC (MPHO_10230), MPHO_19580, amiB2 (MPHO_23830).
* Agmatine => N-Carbamoylputrescine. Agmatine + H2O <=> N-Carbamoylputrescine + Ammonia (R01416, EC 3.5.3.12). Catalysed by agmatine deiminase: MPHO_16130.
* N-Carbamoylputrescine => Putrescine. N-Carbamoylputrescine + H2O <=> Putrescine + CO2 + Ammonia (R01152, EC 3.5.1.53). Catalysed by N-carbamoylputrescine amidase: MPHO_16140.
* 4-Aminobutyraldehyde => 4-Aminobutanoate. 4-Aminobutyraldehyde + NADP+ + H2O <=> 4-Aminobutanoate + NADPH + H+ (R01986, EC 1.2.1.3). Catalysed by aldehyde dehydrogenase (NAD+): MPHO_56040, aldA, MPHO_05640, MPHO_18460, MPHO_28660, MPHO_31180, MPHO_34170, MPHO_35320.
* 4-Aminobutyraldehyde => 4-Aminobutanoate. 4-Aminobutyraldehyde + NAD+ + H2O <=> 4-Aminobutanoate + NADH + H+ (R02549, EC 1.2.1.3). Catalysed by aldehyde dehydrogenase (NAD+): MPHO_56040, aldA, MPHO_05640, MPHO_18460, MPHO_28660, MPHO_31180, MPHO_34170, MPHO_35320.
* Creatinine => N-Methylhydantoin. Creatinine + H2O <=> N-Methylhydantoin + Ammonia (R02922, EC 3.5.4.21). Catalysed by cytosine/creatinine deaminase: MPHO_55060.
* L-Glutamate 5-semialdehyde => L-Glutamate. L-Glutamate 5-semialdehyde + NAD+ + H2O <=> L-Glutamate + NADH + H+ (R00245, EC 1.2.1.88). Catalysed by RHH-type transcriptional regulator, proline utilization regulon repressor / proline dehydrogenase / delta 1-pyrroline-5-carboxylate dehydrogenase: MPHO_24850.
* (S)-1-Pyrroline-5-carboxylate => L-Glutamate. (S)-1-Pyrroline-5-carboxylate + NAD+ + 2 H2O <=> L-Glutamate + NADH + H+ (R00707, EC 1.2.1.88). Catalysed by RHH-type transcriptional regulator, proline utilization regulon repressor / proline dehydrogenase / delta 1-pyrroline-5-carboxylate dehydrogenase: MPHO_24850.
* L-1-Pyrroline-3-hydroxy-5-carboxylate => Hydroxyproline. Hydroxyproline + NAD+ <=> L-1-Pyrroline-3-hydroxy-5-carboxylate + NADH + H+ (R03291, EC 1.5.1.2). Catalysed by pyrroline-5-carboxylate reductase: proC.
* L-1-Pyrroline-3-hydroxy-5-carboxylate => Hydroxyproline. Hydroxyproline + NADP+ <=> L-1-Pyrroline-3-hydroxy-5-carboxylate + NADPH + H+ (R03293, EC 1.5.1.2). Catalysed by pyrroline-5-carboxylate reductase: proC.
* L-4-Hydroxyglutamate semialdehyde => L-erythro-4-Hydroxyglutamate. L-erythro-4-Hydroxyglutamate + NADH + H+ <=> L-4-Hydroxyglutamate semialdehyde + NAD+ + H2O (R05051, EC 1.2.1.88). Catalysed by RHH-type transcriptional regulator, proline utilization regulon repressor / proline dehydrogenase / delta 1-pyrroline-5-carboxylate dehydrogenase: MPHO_24850.
* L-1-Pyrroline-3-hydroxy-5-carboxylate => L-erythro-4-Hydroxyglutamate. L-1-Pyrroline-3-hydroxy-5-carboxylate + NAD+ + 2 H2O <=> L-erythro-4-Hydroxyglutamate + NADH + H+ (R04444, EC 1.2.1.88). Catalysed by RHH-type transcriptional regulator, proline utilization regulon repressor / proline dehydrogenase / delta 1-pyrroline-5-carboxylate dehydrogenase: MPHO_24850.
* L-1-Pyrroline-3-hydroxy-5-carboxylate => L-erythro-4-Hydroxyglutamate. L-1-Pyrroline-3-hydroxy-5-carboxylate + NADP+ + 2 H2O <=> L-erythro-4-Hydroxyglutamate + NADPH + H+ (R04445, EC 1.2.1.88). Catalysed by RHH-type transcriptional regulator, proline utilization regulon repressor / proline dehydrogenase / delta 1-pyrroline-5-carboxylate dehydrogenase: MPHO_24850.
* Peptide => L-Proline. Peptide + H2O <=> L-Proline + Peptide (R00135, EC 3.4.11.5). Catalysed by proline iminopeptidase: pip (MPHO_36330), MPHO_23620.

Other genes on the map
* speB (MPHO_09210): agmatinase [K25365; EC 3.5.3.7, 3.5.3.10]

Modules complete in this genome
* Polyamine biosynthesis, arginine => ornithine => putrescine (M00134)
* Proline biosynthesis, glutamate => proline (M00015)
* Proline degradation, proline => glutamate (M00970)
